Reactions with no subsystem in Burkholderia sp. (strain 383) (part 5 of 11)
Subsystem of Path2Models BMID000000141402, a genome-scale metabolic model of Burkholderia sp. (strain 383). It holds 1063 reactions and 1379 genes.

352. MNXR64017_i, EC 1.1.1.100
   H(+) + a cis,cis-delta15,33-3-oxo-C52:2-[acp] + NADPH ⇌ a cis,cis-delta15,33-3-hydroxy C52:2-[acp] + NADP(+)  (intracellular)
   Genes: MetaCyc_GHLS_3609_MONOMER or MetaCyc_GHLS_3657_MONOMER or MetaCyc_GHLS_3951_MONOMER or MetaCyc_GHLS_3981_MONOMER or MetaCyc_GHLS_4038_MONOMER or MetaCyc_GHLS_4041_MONOMER or MetaCyc_GHLS_4322_MONOMER or MetaCyc_GHLS_4330_MONOMER or MetaCyc_GHLS_4347_MONOMER or MetaCyc_GHLS_4377_MONOMER or MetaCyc_GHLS_4421_MONOMER or MetaCyc_GHLS_4525_MONOMER or MetaCyc_GHLS_4529_MONOMER or MetaCyc_GHLS_4593_MONOMER or MetaCyc_GHLS_4597_MONOMER or MetaCyc_GHLS_4608_MONOMER or MetaCyc_GHLS_4622_MONOMER or MetaCyc_GHLS_4637_MONOMER or MetaCyc_GHLS_4640_MONOMER or MetaCyc_GHLS_4648_MONOMER or MetaCyc_GHLS_4766_MONOMER or MetaCyc_GHLS_4825_MONOMER or MetaCyc_GHLS_4837_MONOMER or MetaCyc_GHLS_4859_MONOMER or MetaCyc_GHLS_4862_MONOMER or MetaCyc_GHLS_4871_MONOMER or MetaCyc_GHLS_4881_MONOMER or MetaCyc_GHLS_4883_MONOMER or MetaCyc_GHLS_4909_MONOMER or MetaCyc_GHLS_4927_MONOMER or MetaCyc_GHLS_4928_MONOMER or MetaCyc_GHLS_4932_MONOMER or MetaCyc_GHLS_4934_MONOMER or MetaCyc_GHLS_5152_MONOMER or MetaCyc_GHLS_5157_MONOMER or MetaCyc_GHLS_5209_MONOMER or MetaCyc_GHLS_5505_MONOMER or MetaCyc_GHLS_5645_MONOMER or MetaCyc_GHLS_5712_MONOMER or MetaCyc_GHLS_5925_MONOMER or MetaCyc_GHLS_6006_MONOMER or MetaCyc_GHLS_6070_MONOMER or MetaCyc_GHLS_6176_MONOMER or MetaCyc_GHLS_6324_MONOMER or MetaCyc_GHLS_6457_MONOMER or MetaCyc_GHLS_6516_MONOMER or MetaCyc_GHLS_6554_MONOMER or MetaCyc_GHLS_6570_MONOMER or MetaCyc_GHLS_340_MONOMER or MetaCyc_GHLS_543_MONOMER or MetaCyc_GHLS_874_MONOMER or MetaCyc_GHLS_1086_MONOMER or MetaCyc_GHLS_1419_MONOMER or MetaCyc_GHLS_1464_MONOMER or MetaCyc_GHLS_1749_MONOMER or MetaCyc_GHLS_1760_MONOMER or MetaCyc_GHLS_1775_MONOMER or MetaCyc_GHLS_1953_MONOMER or MetaCyc_GHLS_2005_MONOMER or MetaCyc_GHLS_2369_MONOMER or MetaCyc_GHLS_2503_MONOMER or MetaCyc_GHLS_2597_MONOMER or MetaCyc_GHLS_2632_MONOMER or MetaCyc_GHLS_2698_MONOMER or MetaCyc_GHLS_2976_MONOMER or MetaCyc_GHLS_2989_MONOMER or MetaCyc_GHLS_3154_MONOMER or MetaCyc_GHLS_6778_MONOMER or MetaCyc_GHLS_6824_MONOMER or MetaCyc_GHLS_6841_MONOMER or MetaCyc_GHLS_7003_MONOMER or MetaCyc_GHLS_7020_MONOMER or MetaCyc_GHLS_7123_MONOMER or MetaCyc_GHLS_7154_MONOMER or MetaCyc_GHLS_7196_MONOMER or MetaCyc_GHLS_7199_MONOMER or MetaCyc_GHLS_7207_MONOMER or MetaCyc_GHLS_7216_MONOMER or MetaCyc_GHLS_7222_MONOMER or MetaCyc_GHLS_7244_MONOMER or MetaCyc_GHLS_7251_MONOMER or MetaCyc_GHLS_7262_MONOMER or MetaCyc_GHLS_7319_MONOMER or MetaCyc_GHLS_7360_MONOMER or MetaCyc_GHLS_7415_MONOMER or MetaCyc_GHLS_7640_MONOMER or MetaCyc_GHLS_7671_MONOMER or MetaCyc_GHLS_7673_MONOMER

353. MNXR64024_i, EC 1.1.1.100
   H(+) + a cis,cis-delta5,23-3-oxo-C42:2-[acp] + NADPH ⇌ a cis,cis-delta5,23-3-hydroxyC42:2-[acp] + NADP(+)  (intracellular)
   Genes: MetaCyc_GHLS_3609_MONOMER or MetaCyc_GHLS_3657_MONOMER or MetaCyc_GHLS_3951_MONOMER or MetaCyc_GHLS_3981_MONOMER or MetaCyc_GHLS_4038_MONOMER or MetaCyc_GHLS_4041_MONOMER or MetaCyc_GHLS_4322_MONOMER or MetaCyc_GHLS_4330_MONOMER or MetaCyc_GHLS_4347_MONOMER or MetaCyc_GHLS_4377_MONOMER or MetaCyc_GHLS_4421_MONOMER or MetaCyc_GHLS_4525_MONOMER or MetaCyc_GHLS_4529_MONOMER or MetaCyc_GHLS_4593_MONOMER or MetaCyc_GHLS_4597_MONOMER or MetaCyc_GHLS_4608_MONOMER or MetaCyc_GHLS_4622_MONOMER or MetaCyc_GHLS_4637_MONOMER or MetaCyc_GHLS_4640_MONOMER or MetaCyc_GHLS_4648_MONOMER or MetaCyc_GHLS_4766_MONOMER or MetaCyc_GHLS_4825_MONOMER or MetaCyc_GHLS_4837_MONOMER or MetaCyc_GHLS_4859_MONOMER or MetaCyc_GHLS_4862_MONOMER or MetaCyc_GHLS_4871_MONOMER or MetaCyc_GHLS_4881_MONOMER or MetaCyc_GHLS_4883_MONOMER or MetaCyc_GHLS_4909_MONOMER or MetaCyc_GHLS_4927_MONOMER or MetaCyc_GHLS_4928_MONOMER or MetaCyc_GHLS_4932_MONOMER or MetaCyc_GHLS_4934_MONOMER or MetaCyc_GHLS_5152_MONOMER or MetaCyc_GHLS_5157_MONOMER or MetaCyc_GHLS_5209_MONOMER or MetaCyc_GHLS_5505_MONOMER or MetaCyc_GHLS_5645_MONOMER or MetaCyc_GHLS_5712_MONOMER or MetaCyc_GHLS_5925_MONOMER or MetaCyc_GHLS_6006_MONOMER or MetaCyc_GHLS_6070_MONOMER or MetaCyc_GHLS_6176_MONOMER or MetaCyc_GHLS_6324_MONOMER or MetaCyc_GHLS_6457_MONOMER or MetaCyc_GHLS_6516_MONOMER or MetaCyc_GHLS_6554_MONOMER or MetaCyc_GHLS_6570_MONOMER or MetaCyc_GHLS_340_MONOMER or MetaCyc_GHLS_543_MONOMER or MetaCyc_GHLS_874_MONOMER or MetaCyc_GHLS_1086_MONOMER or MetaCyc_GHLS_1419_MONOMER or MetaCyc_GHLS_1464_MONOMER or MetaCyc_GHLS_1749_MONOMER or MetaCyc_GHLS_1760_MONOMER or MetaCyc_GHLS_1775_MONOMER or MetaCyc_GHLS_1953_MONOMER or MetaCyc_GHLS_2005_MONOMER or MetaCyc_GHLS_2369_MONOMER or MetaCyc_GHLS_2503_MONOMER or MetaCyc_GHLS_2597_MONOMER or MetaCyc_GHLS_2632_MONOMER or MetaCyc_GHLS_2698_MONOMER or MetaCyc_GHLS_2976_MONOMER or MetaCyc_GHLS_2989_MONOMER or MetaCyc_GHLS_3154_MONOMER or MetaCyc_GHLS_6778_MONOMER or MetaCyc_GHLS_6824_MONOMER or MetaCyc_GHLS_6841_MONOMER or MetaCyc_GHLS_7003_MONOMER or MetaCyc_GHLS_7020_MONOMER or MetaCyc_GHLS_7123_MONOMER or MetaCyc_GHLS_7154_MONOMER or MetaCyc_GHLS_7196_MONOMER or MetaCyc_GHLS_7199_MONOMER or MetaCyc_GHLS_7207_MONOMER or MetaCyc_GHLS_7216_MONOMER or MetaCyc_GHLS_7222_MONOMER or MetaCyc_GHLS_7244_MONOMER or MetaCyc_GHLS_7251_MONOMER or MetaCyc_GHLS_7262_MONOMER or MetaCyc_GHLS_7319_MONOMER or MetaCyc_GHLS_7360_MONOMER or MetaCyc_GHLS_7415_MONOMER or MetaCyc_GHLS_7640_MONOMER or MetaCyc_GHLS_7671_MONOMER or MetaCyc_GHLS_7673_MONOMER

354. MNXR24442_i, EC 1.1.1.100
   NADPH + a 3-oxo-behenoyl-[acp] ⇌ NADP(+) + a (R)-3-hydroxybehenoyl-[acp]  (intracellular)
   Genes: MetaCyc_GHLS_3609_MONOMER or MetaCyc_GHLS_3657_MONOMER or MetaCyc_GHLS_3951_MONOMER or MetaCyc_GHLS_3981_MONOMER or MetaCyc_GHLS_4038_MONOMER or MetaCyc_GHLS_4041_MONOMER or MetaCyc_GHLS_4322_MONOMER or MetaCyc_GHLS_4330_MONOMER or MetaCyc_GHLS_4347_MONOMER or MetaCyc_GHLS_4377_MONOMER or MetaCyc_GHLS_4421_MONOMER or MetaCyc_GHLS_4525_MONOMER or MetaCyc_GHLS_4529_MONOMER or MetaCyc_GHLS_4593_MONOMER or MetaCyc_GHLS_4597_MONOMER or MetaCyc_GHLS_4608_MONOMER or MetaCyc_GHLS_4622_MONOMER or MetaCyc_GHLS_4637_MONOMER or MetaCyc_GHLS_4640_MONOMER or MetaCyc_GHLS_4648_MONOMER or MetaCyc_GHLS_4766_MONOMER or MetaCyc_GHLS_4825_MONOMER or MetaCyc_GHLS_4837_MONOMER or MetaCyc_GHLS_4859_MONOMER or MetaCyc_GHLS_4862_MONOMER or MetaCyc_GHLS_4871_MONOMER or MetaCyc_GHLS_4881_MONOMER or MetaCyc_GHLS_4883_MONOMER or MetaCyc_GHLS_4909_MONOMER or MetaCyc_GHLS_4927_MONOMER or MetaCyc_GHLS_4928_MONOMER or MetaCyc_GHLS_4932_MONOMER or MetaCyc_GHLS_4934_MONOMER or MetaCyc_GHLS_5152_MONOMER or MetaCyc_GHLS_5157_MONOMER or MetaCyc_GHLS_5209_MONOMER or MetaCyc_GHLS_5505_MONOMER or MetaCyc_GHLS_5645_MONOMER or MetaCyc_GHLS_5712_MONOMER or MetaCyc_GHLS_5925_MONOMER or MetaCyc_GHLS_6006_MONOMER or MetaCyc_GHLS_6070_MONOMER or MetaCyc_GHLS_6176_MONOMER or MetaCyc_GHLS_6324_MONOMER or MetaCyc_GHLS_6457_MONOMER or MetaCyc_GHLS_6516_MONOMER or MetaCyc_GHLS_6554_MONOMER or MetaCyc_GHLS_6570_MONOMER or MetaCyc_GHLS_340_MONOMER or MetaCyc_GHLS_543_MONOMER or MetaCyc_GHLS_874_MONOMER or MetaCyc_GHLS_1086_MONOMER or MetaCyc_GHLS_1419_MONOMER or MetaCyc_GHLS_1464_MONOMER or MetaCyc_GHLS_1749_MONOMER or MetaCyc_GHLS_1760_MONOMER or MetaCyc_GHLS_1775_MONOMER or MetaCyc_GHLS_1953_MONOMER or MetaCyc_GHLS_2005_MONOMER or MetaCyc_GHLS_2369_MONOMER or MetaCyc_GHLS_2503_MONOMER or MetaCyc_GHLS_2597_MONOMER or MetaCyc_GHLS_2632_MONOMER or MetaCyc_GHLS_2698_MONOMER or MetaCyc_GHLS_2976_MONOMER or MetaCyc_GHLS_2989_MONOMER or MetaCyc_GHLS_3154_MONOMER or MetaCyc_GHLS_6778_MONOMER or MetaCyc_GHLS_6824_MONOMER or MetaCyc_GHLS_6841_MONOMER or MetaCyc_GHLS_7003_MONOMER or MetaCyc_GHLS_7020_MONOMER or MetaCyc_GHLS_7123_MONOMER or MetaCyc_GHLS_7154_MONOMER or MetaCyc_GHLS_7196_MONOMER or MetaCyc_GHLS_7199_MONOMER or MetaCyc_GHLS_7207_MONOMER or MetaCyc_GHLS_7216_MONOMER or MetaCyc_GHLS_7222_MONOMER or MetaCyc_GHLS_7244_MONOMER or MetaCyc_GHLS_7251_MONOMER or MetaCyc_GHLS_7262_MONOMER or MetaCyc_GHLS_7319_MONOMER or MetaCyc_GHLS_7360_MONOMER or MetaCyc_GHLS_7415_MONOMER or MetaCyc_GHLS_7640_MONOMER or MetaCyc_GHLS_7671_MONOMER or MetaCyc_GHLS_7673_MONOMER

355. MNXR24505_i, EC 4.2.1.-
   H2O + a trans-docos-2-enoyl-[acp] ⇌ a (R)-3-hydroxybehenoyl-[acp]  (intracellular)

356. MNXR19616_i, EC 1.1.1.100
   H(+) + NADPH + a 3-oxoacyl-[acp] ⇌ NADP(+) + a (3R)-3-hydroxyacyl-[acyl-carrier protein]  (intracellular)
   Genes: MetaCyc_GHLS_3609_MONOMER or MetaCyc_GHLS_3657_MONOMER or MetaCyc_GHLS_3951_MONOMER or MetaCyc_GHLS_3981_MONOMER or MetaCyc_GHLS_4038_MONOMER or MetaCyc_GHLS_4041_MONOMER or MetaCyc_GHLS_4322_MONOMER or MetaCyc_GHLS_4330_MONOMER or MetaCyc_GHLS_4347_MONOMER or MetaCyc_GHLS_4377_MONOMER or MetaCyc_GHLS_4421_MONOMER or MetaCyc_GHLS_4525_MONOMER or MetaCyc_GHLS_4529_MONOMER or MetaCyc_GHLS_4593_MONOMER or MetaCyc_GHLS_4597_MONOMER or MetaCyc_GHLS_4608_MONOMER or MetaCyc_GHLS_4622_MONOMER or MetaCyc_GHLS_4637_MONOMER or MetaCyc_GHLS_4640_MONOMER or MetaCyc_GHLS_4648_MONOMER or MetaCyc_GHLS_4766_MONOMER or MetaCyc_GHLS_4825_MONOMER or MetaCyc_GHLS_4836_MONOMER or MetaCyc_GHLS_4837_MONOMER or MetaCyc_GHLS_4859_MONOMER or MetaCyc_GHLS_4862_MONOMER or MetaCyc_GHLS_4871_MONOMER or MetaCyc_GHLS_4881_MONOMER or MetaCyc_GHLS_4883_MONOMER or MetaCyc_GHLS_4909_MONOMER or MetaCyc_GHLS_4927_MONOMER or MetaCyc_GHLS_4928_MONOMER or MetaCyc_GHLS_4932_MONOMER or MetaCyc_GHLS_4934_MONOMER or MetaCyc_GHLS_5143_MONOMER or MetaCyc_GHLS_5152_MONOMER or MetaCyc_GHLS_5157_MONOMER or MetaCyc_GHLS_5209_MONOMER or MetaCyc_GHLS_5505_MONOMER or MetaCyc_GHLS_5645_MONOMER or MetaCyc_GHLS_5712_MONOMER or MetaCyc_GHLS_5925_MONOMER or MetaCyc_GHLS_6006_MONOMER or MetaCyc_GHLS_6070_MONOMER or MetaCyc_GHLS_6176_MONOMER or MetaCyc_GHLS_6324_MONOMER or MetaCyc_GHLS_6457_MONOMER or MetaCyc_GHLS_6516_MONOMER or MetaCyc_GHLS_6554_MONOMER or MetaCyc_GHLS_6570_MONOMER or MetaCyc_GHLS_113_MONOMER or MetaCyc_GHLS_340_MONOMER or MetaCyc_GHLS_473_MONOMER or MetaCyc_GHLS_543_MONOMER or MetaCyc_GHLS_874_MONOMER or MetaCyc_GHLS_1086_MONOMER or MetaCyc_GHLS_1419_MONOMER or MetaCyc_GHLS_1464_MONOMER or MetaCyc_GHLS_1749_MONOMER or MetaCyc_GHLS_1760_MONOMER or MetaCyc_GHLS_1775_MONOMER or MetaCyc_GHLS_1953_MONOMER or MetaCyc_GHLS_2005_MONOMER or MetaCyc_GHLS_2072_MONOMER or MetaCyc_GHLS_2369_MONOMER or MetaCyc_GHLS_2503_MONOMER or MetaCyc_GHLS_2597_MONOMER or MetaCyc_GHLS_2632_MONOMER or MetaCyc_GHLS_2698_MONOMER or MetaCyc_GHLS_2976_MONOMER or MetaCyc_GHLS_2989_MONOMER or MetaCyc_GHLS_3154_MONOMER or MetaCyc_GHLS_6778_MONOMER or MetaCyc_GHLS_6824_MONOMER or MetaCyc_GHLS_6841_MONOMER or MetaCyc_GHLS_6933_MONOMER or MetaCyc_GHLS_7003_MONOMER or MetaCyc_GHLS_7020_MONOMER or MetaCyc_GHLS_7123_MONOMER or MetaCyc_GHLS_7154_MONOMER or MetaCyc_GHLS_7196_MONOMER or MetaCyc_GHLS_7199_MONOMER or MetaCyc_GHLS_7207_MONOMER or MetaCyc_GHLS_7216_MONOMER or MetaCyc_GHLS_7222_MONOMER or MetaCyc_GHLS_7244_MONOMER or MetaCyc_GHLS_7251_MONOMER or MetaCyc_GHLS_7262_MONOMER or MetaCyc_GHLS_7319_MONOMER or MetaCyc_GHLS_7360_MONOMER or MetaCyc_GHLS_7415_MONOMER or MetaCyc_GHLS_7640_MONOMER or MetaCyc_GHLS_7671_MONOMER or MetaCyc_GHLS_7673_MONOMER

357. MNXR19611_i, EC 4.2.1.59
   H2O + a trans-2-enoyl-[acyl-carrier protein] ⇌ a (3R)-3-hydroxyacyl-[acyl-carrier protein]  (intracellular)
   Genes: MetaCyc_GHLS_4836_MONOMER or MetaCyc_GHLS_5143_MONOMER or MetaCyc_GHLS_113_MONOMER or MetaCyc_GHLS_473_MONOMER or MetaCyc_GHLS_2072_MONOMER or MetaCyc_GHLS_6933_MONOMER

358. MNXR6719_i, EC 1.1.1.128, 1.1.1.264
   H(+) + NADPH + 5-dehydro-D-gluconate ⇌ L-idonate + NADP(+)  (intracellular)
   Genes: MetaCyc_GHLS_569_MONOMER

359. RXN0-7021
   2-dehydro-L-idonate + NADPH + H(+) ⇌ L-idonate + NADP(+)  (intracellular)
   Genes: MetaCyc_GHLS_1890_MONOMER

360. MNXR21510_i, EC 1.1.1.100
   H(+) + a 3-oxo-pimelyl-[acp] methyl ester + NADPH ⇌ a 3R-hydroxypimelyl-[acp] methyl ester + NADP(+)  (intracellular)

361. MNXR21511_i, EC 4.2.1.59
   a 3R-hydroxypimelyl-[acp] methyl ester ⇌ an enoylpimelyl-[acp] methyl ester + H2O  (intracellular)

362. MNXR64040_i, EC 1.1.1.100
   H(+) + a cis,cis-delta7,19-3-oxo-C38:2-[acp] + NADPH ⇌ a cis,cis-delta7,19-3-hydroxyC38:2-[acp] + NADP(+)  (intracellular)
   Genes: MetaCyc_GHLS_3609_MONOMER or MetaCyc_GHLS_3657_MONOMER or MetaCyc_GHLS_3951_MONOMER or MetaCyc_GHLS_3981_MONOMER or MetaCyc_GHLS_4038_MONOMER or MetaCyc_GHLS_4041_MONOMER or MetaCyc_GHLS_4322_MONOMER or MetaCyc_GHLS_4330_MONOMER or MetaCyc_GHLS_4347_MONOMER or MetaCyc_GHLS_4377_MONOMER or MetaCyc_GHLS_4421_MONOMER or MetaCyc_GHLS_4525_MONOMER or MetaCyc_GHLS_4529_MONOMER or MetaCyc_GHLS_4593_MONOMER or MetaCyc_GHLS_4597_MONOMER or MetaCyc_GHLS_4608_MONOMER or MetaCyc_GHLS_4622_MONOMER or MetaCyc_GHLS_4637_MONOMER or MetaCyc_GHLS_4640_MONOMER or MetaCyc_GHLS_4648_MONOMER or MetaCyc_GHLS_4766_MONOMER or MetaCyc_GHLS_4825_MONOMER or MetaCyc_GHLS_4837_MONOMER or MetaCyc_GHLS_4859_MONOMER or MetaCyc_GHLS_4862_MONOMER or MetaCyc_GHLS_4871_MONOMER or MetaCyc_GHLS_4881_MONOMER or MetaCyc_GHLS_4883_MONOMER or MetaCyc_GHLS_4909_MONOMER or MetaCyc_GHLS_4927_MONOMER or MetaCyc_GHLS_4928_MONOMER or MetaCyc_GHLS_4932_MONOMER or MetaCyc_GHLS_4934_MONOMER or MetaCyc_GHLS_5152_MONOMER or MetaCyc_GHLS_5157_MONOMER or MetaCyc_GHLS_5209_MONOMER or MetaCyc_GHLS_5505_MONOMER or MetaCyc_GHLS_5645_MONOMER or MetaCyc_GHLS_5712_MONOMER or MetaCyc_GHLS_5925_MONOMER or MetaCyc_GHLS_6006_MONOMER or MetaCyc_GHLS_6070_MONOMER or MetaCyc_GHLS_6176_MONOMER or MetaCyc_GHLS_6324_MONOMER or MetaCyc_GHLS_6457_MONOMER or MetaCyc_GHLS_6516_MONOMER or MetaCyc_GHLS_6554_MONOMER or MetaCyc_GHLS_6570_MONOMER or MetaCyc_GHLS_340_MONOMER or MetaCyc_GHLS_543_MONOMER or MetaCyc_GHLS_874_MONOMER or MetaCyc_GHLS_1086_MONOMER or MetaCyc_GHLS_1419_MONOMER or MetaCyc_GHLS_1464_MONOMER or MetaCyc_GHLS_1749_MONOMER or MetaCyc_GHLS_1760_MONOMER or MetaCyc_GHLS_1775_MONOMER or MetaCyc_GHLS_1953_MONOMER or MetaCyc_GHLS_2005_MONOMER or MetaCyc_GHLS_2369_MONOMER or MetaCyc_GHLS_2503_MONOMER or MetaCyc_GHLS_2597_MONOMER or MetaCyc_GHLS_2632_MONOMER or MetaCyc_GHLS_2698_MONOMER or MetaCyc_GHLS_2976_MONOMER or MetaCyc_GHLS_2989_MONOMER or MetaCyc_GHLS_3154_MONOMER or MetaCyc_GHLS_6778_MONOMER or MetaCyc_GHLS_6824_MONOMER or MetaCyc_GHLS_6841_MONOMER or MetaCyc_GHLS_7003_MONOMER or MetaCyc_GHLS_7020_MONOMER or MetaCyc_GHLS_7123_MONOMER or MetaCyc_GHLS_7154_MONOMER or MetaCyc_GHLS_7196_MONOMER or MetaCyc_GHLS_7199_MONOMER or MetaCyc_GHLS_7207_MONOMER or MetaCyc_GHLS_7216_MONOMER or MetaCyc_GHLS_7222_MONOMER or MetaCyc_GHLS_7244_MONOMER or MetaCyc_GHLS_7251_MONOMER or MetaCyc_GHLS_7262_MONOMER or MetaCyc_GHLS_7319_MONOMER or MetaCyc_GHLS_7360_MONOMER or MetaCyc_GHLS_7415_MONOMER or MetaCyc_GHLS_7640_MONOMER or MetaCyc_GHLS_7671_MONOMER or MetaCyc_GHLS_7673_MONOMER

363. MNXR64074_i, EC 1.1.1.100
   H(+) + a cis,cis-delta21,39-3-oxo-C58:2-[acp] + NADPH ⇌ a cis,cis-delta21,39-3-hydroxyC58:2-[acp] + NADP(+)  (intracellular)
   Genes: MetaCyc_GHLS_3609_MONOMER or MetaCyc_GHLS_3657_MONOMER or MetaCyc_GHLS_3951_MONOMER or MetaCyc_GHLS_3981_MONOMER or MetaCyc_GHLS_4038_MONOMER or MetaCyc_GHLS_4041_MONOMER or MetaCyc_GHLS_4322_MONOMER or MetaCyc_GHLS_4330_MONOMER or MetaCyc_GHLS_4347_MONOMER or MetaCyc_GHLS_4377_MONOMER or MetaCyc_GHLS_4421_MONOMER or MetaCyc_GHLS_4525_MONOMER or MetaCyc_GHLS_4529_MONOMER or MetaCyc_GHLS_4593_MONOMER or MetaCyc_GHLS_4597_MONOMER or MetaCyc_GHLS_4608_MONOMER or MetaCyc_GHLS_4622_MONOMER or MetaCyc_GHLS_4637_MONOMER or MetaCyc_GHLS_4640_MONOMER or MetaCyc_GHLS_4648_MONOMER or MetaCyc_GHLS_4766_MONOMER or MetaCyc_GHLS_4825_MONOMER or MetaCyc_GHLS_4837_MONOMER or MetaCyc_GHLS_4859_MONOMER or MetaCyc_GHLS_4862_MONOMER or MetaCyc_GHLS_4871_MONOMER or MetaCyc_GHLS_4881_MONOMER or MetaCyc_GHLS_4883_MONOMER or MetaCyc_GHLS_4909_MONOMER or MetaCyc_GHLS_4927_MONOMER or MetaCyc_GHLS_4928_MONOMER or MetaCyc_GHLS_4932_MONOMER or MetaCyc_GHLS_4934_MONOMER or MetaCyc_GHLS_5152_MONOMER or MetaCyc_GHLS_5157_MONOMER or MetaCyc_GHLS_5209_MONOMER or MetaCyc_GHLS_5505_MONOMER or MetaCyc_GHLS_5645_MONOMER or MetaCyc_GHLS_5712_MONOMER or MetaCyc_GHLS_5925_MONOMER or MetaCyc_GHLS_6006_MONOMER or MetaCyc_GHLS_6070_MONOMER or MetaCyc_GHLS_6176_MONOMER or MetaCyc_GHLS_6324_MONOMER or MetaCyc_GHLS_6457_MONOMER or MetaCyc_GHLS_6516_MONOMER or MetaCyc_GHLS_6554_MONOMER or MetaCyc_GHLS_6570_MONOMER or MetaCyc_GHLS_340_MONOMER or MetaCyc_GHLS_543_MONOMER or MetaCyc_GHLS_874_MONOMER or MetaCyc_GHLS_1086_MONOMER or MetaCyc_GHLS_1419_MONOMER or MetaCyc_GHLS_1464_MONOMER or MetaCyc_GHLS_1749_MONOMER or MetaCyc_GHLS_1760_MONOMER or MetaCyc_GHLS_1775_MONOMER or MetaCyc_GHLS_1953_MONOMER or MetaCyc_GHLS_2005_MONOMER or MetaCyc_GHLS_2369_MONOMER or MetaCyc_GHLS_2503_MONOMER or MetaCyc_GHLS_2597_MONOMER or MetaCyc_GHLS_2632_MONOMER or MetaCyc_GHLS_2698_MONOMER or MetaCyc_GHLS_2976_MONOMER or MetaCyc_GHLS_2989_MONOMER or MetaCyc_GHLS_3154_MONOMER or MetaCyc_GHLS_6778_MONOMER or MetaCyc_GHLS_6824_MONOMER or MetaCyc_GHLS_6841_MONOMER or MetaCyc_GHLS_7003_MONOMER or MetaCyc_GHLS_7020_MONOMER or MetaCyc_GHLS_7123_MONOMER or MetaCyc_GHLS_7154_MONOMER or MetaCyc_GHLS_7196_MONOMER or MetaCyc_GHLS_7199_MONOMER or MetaCyc_GHLS_7207_MONOMER or MetaCyc_GHLS_7216_MONOMER or MetaCyc_GHLS_7222_MONOMER or MetaCyc_GHLS_7244_MONOMER or MetaCyc_GHLS_7251_MONOMER or MetaCyc_GHLS_7262_MONOMER or MetaCyc_GHLS_7319_MONOMER or MetaCyc_GHLS_7360_MONOMER or MetaCyc_GHLS_7415_MONOMER or MetaCyc_GHLS_7640_MONOMER or MetaCyc_GHLS_7671_MONOMER or MetaCyc_GHLS_7673_MONOMER

364. MNXR64085_i, EC 1.1.1.100
   H(+) + a cis,cis-delta11,29-3-oxo-C48:2-[acp] + NADPH ⇌ a cis,cis-delta11,29-3-hydroxy C48:2-[acp] + NADP(+)  (intracellular)
   Genes: MetaCyc_GHLS_3609_MONOMER or MetaCyc_GHLS_3657_MONOMER or MetaCyc_GHLS_3951_MONOMER or MetaCyc_GHLS_3981_MONOMER or MetaCyc_GHLS_4038_MONOMER or MetaCyc_GHLS_4041_MONOMER or MetaCyc_GHLS_4322_MONOMER or MetaCyc_GHLS_4330_MONOMER or MetaCyc_GHLS_4347_MONOMER or MetaCyc_GHLS_4377_MONOMER or MetaCyc_GHLS_4421_MONOMER or MetaCyc_GHLS_4525_MONOMER or MetaCyc_GHLS_4529_MONOMER or MetaCyc_GHLS_4593_MONOMER or MetaCyc_GHLS_4597_MONOMER or MetaCyc_GHLS_4608_MONOMER or MetaCyc_GHLS_4622_MONOMER or MetaCyc_GHLS_4637_MONOMER or MetaCyc_GHLS_4640_MONOMER or MetaCyc_GHLS_4648_MONOMER or MetaCyc_GHLS_4766_MONOMER or MetaCyc_GHLS_4825_MONOMER or MetaCyc_GHLS_4837_MONOMER or MetaCyc_GHLS_4859_MONOMER or MetaCyc_GHLS_4862_MONOMER or MetaCyc_GHLS_4871_MONOMER or MetaCyc_GHLS_4881_MONOMER or MetaCyc_GHLS_4883_MONOMER or MetaCyc_GHLS_4909_MONOMER or MetaCyc_GHLS_4927_MONOMER or MetaCyc_GHLS_4928_MONOMER or MetaCyc_GHLS_4932_MONOMER or MetaCyc_GHLS_4934_MONOMER or MetaCyc_GHLS_5152_MONOMER or MetaCyc_GHLS_5157_MONOMER or MetaCyc_GHLS_5209_MONOMER or MetaCyc_GHLS_5505_MONOMER or MetaCyc_GHLS_5645_MONOMER or MetaCyc_GHLS_5712_MONOMER or MetaCyc_GHLS_5925_MONOMER or MetaCyc_GHLS_6006_MONOMER or MetaCyc_GHLS_6070_MONOMER or MetaCyc_GHLS_6176_MONOMER or MetaCyc_GHLS_6324_MONOMER or MetaCyc_GHLS_6457_MONOMER or MetaCyc_GHLS_6516_MONOMER or MetaCyc_GHLS_6554_MONOMER or MetaCyc_GHLS_6570_MONOMER or MetaCyc_GHLS_340_MONOMER or MetaCyc_GHLS_543_MONOMER or MetaCyc_GHLS_874_MONOMER or MetaCyc_GHLS_1086_MONOMER or MetaCyc_GHLS_1419_MONOMER or MetaCyc_GHLS_1464_MONOMER or MetaCyc_GHLS_1749_MONOMER or MetaCyc_GHLS_1760_MONOMER or MetaCyc_GHLS_1775_MONOMER or MetaCyc_GHLS_1953_MONOMER or MetaCyc_GHLS_2005_MONOMER or MetaCyc_GHLS_2369_MONOMER or MetaCyc_GHLS_2503_MONOMER or MetaCyc_GHLS_2597_MONOMER or MetaCyc_GHLS_2632_MONOMER or MetaCyc_GHLS_2698_MONOMER or MetaCyc_GHLS_2976_MONOMER or MetaCyc_GHLS_2989_MONOMER or MetaCyc_GHLS_3154_MONOMER or MetaCyc_GHLS_6778_MONOMER or MetaCyc_GHLS_6824_MONOMER or MetaCyc_GHLS_6841_MONOMER or MetaCyc_GHLS_7003_MONOMER or MetaCyc_GHLS_7020_MONOMER or MetaCyc_GHLS_7123_MONOMER or MetaCyc_GHLS_7154_MONOMER or MetaCyc_GHLS_7196_MONOMER or MetaCyc_GHLS_7199_MONOMER or MetaCyc_GHLS_7207_MONOMER or MetaCyc_GHLS_7216_MONOMER or MetaCyc_GHLS_7222_MONOMER or MetaCyc_GHLS_7244_MONOMER or MetaCyc_GHLS_7251_MONOMER or MetaCyc_GHLS_7262_MONOMER or MetaCyc_GHLS_7319_MONOMER or MetaCyc_GHLS_7360_MONOMER or MetaCyc_GHLS_7415_MONOMER or MetaCyc_GHLS_7640_MONOMER or MetaCyc_GHLS_7671_MONOMER or MetaCyc_GHLS_7673_MONOMER

365. MNXR64091_i, EC 1.1.1.100
   H(+) + a cis,cis-delta19,31-3-oxo-C50:2-[acp] + NADPH ⇌ a cis,cis-delta19,31-3-hydroxyC50:2-[acp] + NADP(+)  (intracellular)
   Genes: MetaCyc_GHLS_3609_MONOMER or MetaCyc_GHLS_3657_MONOMER or MetaCyc_GHLS_3951_MONOMER or MetaCyc_GHLS_3981_MONOMER or MetaCyc_GHLS_4038_MONOMER or MetaCyc_GHLS_4041_MONOMER or MetaCyc_GHLS_4322_MONOMER or MetaCyc_GHLS_4330_MONOMER or MetaCyc_GHLS_4347_MONOMER or MetaCyc_GHLS_4377_MONOMER or MetaCyc_GHLS_4421_MONOMER or MetaCyc_GHLS_4525_MONOMER or MetaCyc_GHLS_4529_MONOMER or MetaCyc_GHLS_4593_MONOMER or MetaCyc_GHLS_4597_MONOMER or MetaCyc_GHLS_4608_MONOMER or MetaCyc_GHLS_4622_MONOMER or MetaCyc_GHLS_4637_MONOMER or MetaCyc_GHLS_4640_MONOMER or MetaCyc_GHLS_4648_MONOMER or MetaCyc_GHLS_4766_MONOMER or MetaCyc_GHLS_4825_MONOMER or MetaCyc_GHLS_4837_MONOMER or MetaCyc_GHLS_4859_MONOMER or MetaCyc_GHLS_4862_MONOMER or MetaCyc_GHLS_4871_MONOMER or MetaCyc_GHLS_4881_MONOMER or MetaCyc_GHLS_4883_MONOMER or MetaCyc_GHLS_4909_MONOMER or MetaCyc_GHLS_4927_MONOMER or MetaCyc_GHLS_4928_MONOMER or MetaCyc_GHLS_4932_MONOMER or MetaCyc_GHLS_4934_MONOMER or MetaCyc_GHLS_5152_MONOMER or MetaCyc_GHLS_5157_MONOMER or MetaCyc_GHLS_5209_MONOMER or MetaCyc_GHLS_5505_MONOMER or MetaCyc_GHLS_5645_MONOMER or MetaCyc_GHLS_5712_MONOMER or MetaCyc_GHLS_5925_MONOMER or MetaCyc_GHLS_6006_MONOMER or MetaCyc_GHLS_6070_MONOMER or MetaCyc_GHLS_6176_MONOMER or MetaCyc_GHLS_6324_MONOMER or MetaCyc_GHLS_6457_MONOMER or MetaCyc_GHLS_6516_MONOMER or MetaCyc_GHLS_6554_MONOMER or MetaCyc_GHLS_6570_MONOMER or MetaCyc_GHLS_340_MONOMER or MetaCyc_GHLS_543_MONOMER or MetaCyc_GHLS_874_MONOMER or MetaCyc_GHLS_1086_MONOMER or MetaCyc_GHLS_1419_MONOMER or MetaCyc_GHLS_1464_MONOMER or MetaCyc_GHLS_1749_MONOMER or MetaCyc_GHLS_1760_MONOMER or MetaCyc_GHLS_1775_MONOMER or MetaCyc_GHLS_1953_MONOMER or MetaCyc_GHLS_2005_MONOMER or MetaCyc_GHLS_2369_MONOMER or MetaCyc_GHLS_2503_MONOMER or MetaCyc_GHLS_2597_MONOMER or MetaCyc_GHLS_2632_MONOMER or MetaCyc_GHLS_2698_MONOMER or MetaCyc_GHLS_2976_MONOMER or MetaCyc_GHLS_2989_MONOMER or MetaCyc_GHLS_3154_MONOMER or MetaCyc_GHLS_6778_MONOMER or MetaCyc_GHLS_6824_MONOMER or MetaCyc_GHLS_6841_MONOMER or MetaCyc_GHLS_7003_MONOMER or MetaCyc_GHLS_7020_MONOMER or MetaCyc_GHLS_7123_MONOMER or MetaCyc_GHLS_7154_MONOMER or MetaCyc_GHLS_7196_MONOMER or MetaCyc_GHLS_7199_MONOMER or MetaCyc_GHLS_7207_MONOMER or MetaCyc_GHLS_7216_MONOMER or MetaCyc_GHLS_7222_MONOMER or MetaCyc_GHLS_7244_MONOMER or MetaCyc_GHLS_7251_MONOMER or MetaCyc_GHLS_7262_MONOMER or MetaCyc_GHLS_7319_MONOMER or MetaCyc_GHLS_7360_MONOMER or MetaCyc_GHLS_7415_MONOMER or MetaCyc_GHLS_7640_MONOMER or MetaCyc_GHLS_7671_MONOMER or MetaCyc_GHLS_7673_MONOMER

366. MNXR20965_i, EC 1.1.1.100
   H(+) + a 3-oxo-cis-Δ7-tetradecenoyl-[acp] + NADPH ⇌ a 3R-hydroxy cis Δ7-tetradecenoyl-[acp] + NADP(+)  (intracellular)
   Genes: MetaCyc_GHLS_3609_MONOMER or MetaCyc_GHLS_3657_MONOMER or MetaCyc_GHLS_3951_MONOMER or MetaCyc_GHLS_3981_MONOMER or MetaCyc_GHLS_4038_MONOMER or MetaCyc_GHLS_4041_MONOMER or MetaCyc_GHLS_4322_MONOMER or MetaCyc_GHLS_4330_MONOMER or MetaCyc_GHLS_4347_MONOMER or MetaCyc_GHLS_4377_MONOMER or MetaCyc_GHLS_4421_MONOMER or MetaCyc_GHLS_4525_MONOMER or MetaCyc_GHLS_4529_MONOMER or MetaCyc_GHLS_4593_MONOMER or MetaCyc_GHLS_4597_MONOMER or MetaCyc_GHLS_4608_MONOMER or MetaCyc_GHLS_4622_MONOMER or MetaCyc_GHLS_4637_MONOMER or MetaCyc_GHLS_4640_MONOMER or MetaCyc_GHLS_4648_MONOMER or MetaCyc_GHLS_4766_MONOMER or MetaCyc_GHLS_4825_MONOMER or MetaCyc_GHLS_4837_MONOMER or MetaCyc_GHLS_4859_MONOMER or MetaCyc_GHLS_4862_MONOMER or MetaCyc_GHLS_4871_MONOMER or MetaCyc_GHLS_4881_MONOMER or MetaCyc_GHLS_4883_MONOMER or MetaCyc_GHLS_4909_MONOMER or MetaCyc_GHLS_4927_MONOMER or MetaCyc_GHLS_4928_MONOMER or MetaCyc_GHLS_4932_MONOMER or MetaCyc_GHLS_4934_MONOMER or MetaCyc_GHLS_5152_MONOMER or MetaCyc_GHLS_5157_MONOMER or MetaCyc_GHLS_5209_MONOMER or MetaCyc_GHLS_5505_MONOMER or MetaCyc_GHLS_5645_MONOMER or MetaCyc_GHLS_5712_MONOMER or MetaCyc_GHLS_5925_MONOMER or MetaCyc_GHLS_6006_MONOMER or MetaCyc_GHLS_6070_MONOMER or MetaCyc_GHLS_6176_MONOMER or MetaCyc_GHLS_6324_MONOMER or MetaCyc_GHLS_6457_MONOMER or MetaCyc_GHLS_6516_MONOMER or MetaCyc_GHLS_6554_MONOMER or MetaCyc_GHLS_6570_MONOMER or MetaCyc_GHLS_340_MONOMER or MetaCyc_GHLS_543_MONOMER or MetaCyc_GHLS_874_MONOMER or MetaCyc_GHLS_1086_MONOMER or MetaCyc_GHLS_1419_MONOMER or MetaCyc_GHLS_1464_MONOMER or MetaCyc_GHLS_1749_MONOMER or MetaCyc_GHLS_1760_MONOMER or MetaCyc_GHLS_1775_MONOMER or MetaCyc_GHLS_1953_MONOMER or MetaCyc_GHLS_2005_MONOMER or MetaCyc_GHLS_2369_MONOMER or MetaCyc_GHLS_2503_MONOMER or MetaCyc_GHLS_2597_MONOMER or MetaCyc_GHLS_2632_MONOMER or MetaCyc_GHLS_2698_MONOMER or MetaCyc_GHLS_2976_MONOMER or MetaCyc_GHLS_2989_MONOMER or MetaCyc_GHLS_3154_MONOMER or MetaCyc_GHLS_6778_MONOMER or MetaCyc_GHLS_6824_MONOMER or MetaCyc_GHLS_6841_MONOMER or MetaCyc_GHLS_7003_MONOMER or MetaCyc_GHLS_7020_MONOMER or MetaCyc_GHLS_7123_MONOMER or MetaCyc_GHLS_7154_MONOMER or MetaCyc_GHLS_7196_MONOMER or MetaCyc_GHLS_7199_MONOMER or MetaCyc_GHLS_7207_MONOMER or MetaCyc_GHLS_7216_MONOMER or MetaCyc_GHLS_7222_MONOMER or MetaCyc_GHLS_7244_MONOMER or MetaCyc_GHLS_7251_MONOMER or MetaCyc_GHLS_7262_MONOMER or MetaCyc_GHLS_7319_MONOMER or MetaCyc_GHLS_7360_MONOMER or MetaCyc_GHLS_7415_MONOMER or MetaCyc_GHLS_7640_MONOMER or MetaCyc_GHLS_7671_MONOMER or MetaCyc_GHLS_7673_MONOMER

367. MNXR20966_i, EC 4.2.1.59
   a 3R-hydroxy cis Δ7-tetradecenoyl-[acp] ⇌ a trans-Δ3-cis-Δ7-tetradecenoyl-[acp] + H2O  (intracellular)

368. MNXR20967_i, EC 1.3.1.10
   H(+) + a trans-Δ3-cis-Δ7-tetradecenoyl-[acp] + NADPH ⇌ a cis-Δ7-tetradecenoyl-[acp] + NADP(+)  (intracellular)

369. MNXR37316_i, EC 2.3.1.41
   a 3-oxo-cis-Δ9-hexadecenoyl-[acp] + CO(2) + holo-[acyl-carrier protein] ⇌ a cis-Δ7-tetradecenoyl-[acp] + a malonyl-[acp]  (intracellular)
   Genes: MetaCyc_GHLS_5337_MONOMER or MetaCyc_GHLS_1084_MONOMER or MetaCyc_GHLS_1088_MONOMER or MetaCyc_GHLS_1854_MONOMER or MetaCyc_GHLS_2984_MONOMER or MetaCyc_GHLS_6781_MONOMER

370. MNXR37880_i, EC 2.3.1.41
   CO(2) + a 3-oxo-hexanoyl-[acp] + holo-[acyl-carrier protein] ⇌ a butyryl-[acp] + a malonyl-[acp]  (intracellular)
   Genes: MetaCyc_GHLS_5337_MONOMER or MetaCyc_GHLS_1084_MONOMER or MetaCyc_GHLS_1088_MONOMER or MetaCyc_GHLS_1854_MONOMER or MetaCyc_GHLS_2984_MONOMER or MetaCyc_GHLS_6781_MONOMER

371. MNXR23948_i, EC 1.3.1.9
   H(+) + NADH(2-) + a crotonyl-[acp] ⇌ a butyryl-[acp] + NAD(+)  (intracellular)
   Genes: MetaCyc_GHLS_6057_MONOMER

372. MNXR62675_i, EC 1.2.1.-
   H(+) + NADH(2-) + propanoyl-CoA ⇌ CoA + NAD(+) + propanal  (intracellular)
   Genes: MetaCyc_GHLS_6381_MONOMER

373. MNXR22914_i, EC 1.1.1.1
   H(+) + NADH(2-) + 3-methylthiopropanal ⇌ 3-methylthiopropanol + NAD(+)  (intracellular)
   Genes: MetaCyc_GHLS_5496_MONOMER or MetaCyc_GHLS_5972_MONOMER or MetaCyc_GHLS_6857_MONOMER

374. Hydrogen:NAD+ oxidoreductase (MNXR56781_i), EC 1.12.1.2, 1.8.1.15
   H(+) + NADH(2-) ⇌ NAD(+) + H2  (intracellular)
   Genes: MetaCyc_GHLS_992_MONOMER or MetaCyc_GHLS_994_MONOMER
   KEGG R00700

375. MNXR62576_i
   2 H(+) + a reduced hydrogenase 3 ⇌ an oxidized hydrogenase 3 + H2  (intracellular)

376. MNXR22038_i
   H(+) + a reduced hydrogenase 3 + CO(2) ⇌ an oxidized hydrogenase 3 + formate  (intracellular)
   Genes: MetaCyc_GHLS_7051_MONOMER or MetaCyc_GHLS_2932_MONOMER

377. GTP 7,8-8,9-dihydrolase (MNXR2834_i), EC 3.5.4.16
   H2O + GTP ⇌ H(+) + formate + 7,8-dihydroneopterin 3'-triphosphate(4-)  (intracellular)
   Genes: MetaCyc_GHLS_7049_MONOMER or MetaCyc_GHLS_3730_MONOMER or MetaCyc_GHLS_5630_MONOMER or MetaCyc_GHLS_6553_MONOMER
   KEGG R00424

378. MNXR63351_i
   2 H(+) + H2O + dioxygen + 4-Imidazolone-5-propanoate ⇌ NH4(+) + formate + 4-oxoglutaramate  (intracellular)

379. MNXR22864_i
   H2O + formyl-isoglutamine ⇌ formate + L-isoglutamine  (intracellular)

380. MNXR37029_i, EC 3.5.1.9
   H2O + N-formylkynurenine ⇌ 3 H(+) + L-kynurenine zwitterion + formate  (intracellular)
   Genes: MetaCyc_GHLS_2795_MONOMER

381. MNXR63855_i, EC 2.8.3.16
   formate + oxalyl-CoA(5-) ⇌ oxalate(2-) + formyl-CoA  (intracellular)
   Genes: MetaCyc_GHLS_3563_MONOMER or MetaCyc_GHLS_4568_MONOMER or MetaCyc_GHLS_4817_MONOMER or MetaCyc_GHLS_5138_MONOMER or MetaCyc_GHLS_6065_MONOMER or MetaCyc_GHLS_6451_MONOMER or MetaCyc_GHLS_881_MONOMER or MetaCyc_GHLS_1409_MONOMER or MetaCyc_GHLS_1678_MONOMER or MetaCyc_GHLS_1716_MONOMER or MetaCyc_GHLS_1988_MONOMER or MetaCyc_GHLS_2344_MONOMER or MetaCyc_GHLS_3107_MONOMER or MetaCyc_GHLS_7044_MONOMER or MetaCyc_GHLS_7214_MONOMER or MetaCyc_GHLS_7243_MONOMER or MetaCyc_GHLS_7359_MONOMER or MetaCyc_GHLS_7375_MONOMER or MetaCyc_GHLS_7385_MONOMER or MetaCyc_GHLS_7418_MONOMER or MetaCyc_GHLS_7571_MONOMER or MetaCyc_GHLS_7572_MONOMER